UDP-alpha-D-glucose biosynthesis I in Minicystis rosea
Subsystem of Minicystis-rosea (paromita98/RECONSTRUCTION-OF-GENOME-SCALE-METABOLIC-MODEL), a genome-scale metabolic model of Minicystis rosea. It holds 5 reactions and 2 genes.

- Glucose-1-phosphate ⇌ D-glucose-6-phosphate in the cytosol. alpha-D-Glucose 1-phosphate 1,6-phosphomutase (EC 5.4.2.2, 2.7.5.1), encoded by NZ_CP016211_1_10477522_10476173 or NZ_CP016211_1_7344717_7343209.
- Ribose 1-phosphate ⇌ ribose-5-phosphate in the cytosol. D-Ribose 1,5-phosphomutase (EC 5.4.2.2, 2.7.5.1), encoded by NZ_CP016211_1_10477522_10476173 or NZ_CP016211_1_7344717_7343209.
- alpha-D-Hexose 1-phosphate ⇌ alpha-D-Hexose 6-phosphate in the cytosol. alpha-D-Hexose 1-phosphate 1,6-phosphomutase (EC 5.4.2.2, 2.7.5.1), encoded by NZ_CP016211_1_10477522_10476173 or NZ_CP016211_1_7344717_7343209.
- Glucose-1-phosphate ⇌ beta-D-Glucose 6-phosphate in the cytosol. alpha-D-glucose 1,6-phosphomutase (EC 5.4.2.2, 2.7.5.1), encoded by NZ_CP016211_1_10477522_10476173 or NZ_CP016211_1_7344717_7343209.
- Ribose 1-phosphate ⇌ alpha-D-Ribose 5-phosphate in the cytosol. D-Ribose 1,5-phosphomutase (EC 5.4.2.2, 2.7.5.1), encoded by NZ_CP016211_1_10477522_10476173 or NZ_CP016211_1_7344717_7343209.

Genes: NZ_CP016211_1_10477522_10476173, NZ_CP016211_1_7344717_7343209